# Protein modification > lipidation > Glycophosphatidylinositol (GPI)-anchor addition > GPI pre-assembly > GPI N-acetylglucosamine transferase complex > PIG-Q component

Organism: Arabidopsis thaliana
Source: MapMan bin assignment (Mercator4 X4, Ensembl Plants 39)

Genes assigned to this bin (1):
- AT3G57170 (N-acetylglucosaminyl transferase component family protein / Gpi1 family protein)

Identifier: 18.7.4.1.1.5
Parent bin: Protein modification > lipidation > Glycophosphatidylinositol (GPI)-anchor addition > GPI pre-assembly > GPI N-acetylglucosamine transferase complex
